Transport, extracellular in Lactobacillus brantae DSM 23927
Subsystem of EMBL GEMs Lactobacillus brantae DSM 23927, a genome-scale metabolic model of Lactobacillus brantae DSM 23927. It holds 37 reactions and 18 genes.
The model file names no subsystems; reactions are grouped by the subsystem or pathway that their identifiers have in BiGG, VMH, KEGG or MetaCyc, so a group may be only a fragment of its pathway.

1. Acetaldehyde reversible transport
   Acetaldehyde [extracellular space] <=> Acetaldehyde [cytosol]
   Genes: none (spontaneous)

2. L alanine reversible transport via proton symport
   L-Alanine [extracellular space] + H+ [extracellular space] <=> L-Alanine [cytosol] + H+ [cytosol]
   Genes: WP_057894471.1

3. D arabinose reversible transport
   D Arabinose [extracellular space] <=> D Arabinose [cytosol]

4. L arganine reversible transport via proton symport
   L-Arginine [extracellular space] + H+ [extracellular space] => L-Arginine [cytosol] + H+ [cytosol]
   Genes: WP_057893786.1 or WP_057894471.1

5. Butyrate transport via proton symport, reversible
   Butyrate (n-C4:0) [extracellular space] + H+ [extracellular space] <=> Butyrate (n-C4:0) [cytosol] + H+ [cytosol]

6. Benzoate transport (diffusion)
   Benzoate [extracellular space] <=> Benzoate [cytosol]
   Genes: none (spontaneous)

7. Choline transport via proton symport
   Choline [extracellular space] + H+ [extracellular space] <=> Choline [cytosol] + H+ [cytosol]

8. CO2 transporter via diffusion
   CO2 [extracellular space] <=> CO2 [cytosol]
   Genes: none (spontaneous)

9. M-diaminopimelic acid ABC transport
   ATP [cytosol] + H2O [cytosol] + Meso-2,6-Diaminoheptanedioate [extracellular space] => Meso-2,6-Diaminoheptanedioate [cytosol] + ADP [cytosol] + H+ [cytosol] + Phosphate [cytosol]

10. Deoxyribose transport via ABC system
   ATP [cytosol] + H2O [cytosol] + Deoxyribose [extracellular space] => ADP [cytosol] + H+ [cytosol] + Phosphate [cytosol] + Deoxyribose [cytosol]

11. Ethanolamine transport via diffusion  extracellular
   Ethanolamine [extracellular space] <=> Ethanolamine [cytosol]

12. Glyceraldehyde facilitated diffusion
   D-Glyceraldehyde [extracellular space] <=> D-Glyceraldehyde [cytosol]
   Genes: WP_057894164.1 or WP_057894557.1

13. Glycerol transport via channel
   Glycerol [cytosol] <=> Glycerol [extracellular space]
   Genes: WP_057894164.1 or WP_057894557.1 or WP_057894945.1

14. Glycine reversible transport via proton symport
   Glycine [extracellular space] + H+ [extracellular space] <=> Glycine [cytosol] + H+ [cytosol]
   Genes: WP_057894051.1 or WP_057894168.1 or WP_057894471.1

15. Guanine reversible transport via proton symport
   Guanine [extracellular space] + H+ [extracellular space] => Guanine [cytosol] + H+ [cytosol]
   Genes: WP_057894600.1

16. H2O transport via diffusion
   H2O [extracellular space] <=> H2O [cytosol]
   Genes: none (spontaneous)

17. H2St
   Hydrogen sulfide [extracellular space] <=> Hydrogen sulfide [cytosol]
   Genes: none (spontaneous)

18. Hypoxanthine reversible transport via proton symport
   H+ [extracellular space] + Hypoxanthine [extracellular space] => H+ [cytosol] + Hypoxanthine [cytosol]
   Genes: WP_057894600.1

19. Potassium reversible transport  via proton symport
   H+ [extracellular space] + Potassium [extracellular space] => H+ [cytosol] + Potassium [cytosol]
   Genes: WP_057894193.1 or WP_057894639.1

20. L lysine reversible transport via proton symport
   H+ [extracellular space] + L-Lysine [extracellular space] => H+ [cytosol] + L-Lysine [cytosol]
   Genes: WP_057894471.1 or WP_083479304.1

21. Melibiose transport in via symport
   H+ [extracellular space] + Melibiose [extracellular space] => H+ [cytosol] + Melibiose [cytosol]
   Genes: WP_057894133.1

22. L methionine reversible transport via proton symport
   H+ [extracellular space] + L-Methionine [extracellular space] <=> H+ [cytosol] + L-Methionine [cytosol]
   Genes: WP_057894471.1

23. Sodium proton antiporter  HNA is 11
   Sodium [cytosol] + H+ [extracellular space] => H+ [cytosol] + Sodium [extracellular space]
   Genes: WP_057893435.1 or WP_083479266.1

24. Sodium proton antiporter (H:NA is 1.5)
   2 Sodium [cytosol] + 3 H+ [extracellular space] => 3 H+ [cytosol] + 2 Sodium [extracellular space]
   Genes: WP_057894247.1 or WP_057895048.1

25. Ammonia reversible transport
   Ammonium [extracellular space] <=> Ammonium [cytosol]
   Genes: none (spontaneous)

26. NMN permease
   NMN [extracellular space] => NMN [cytosol]

27. Nmntp
   H+ [extracellular space] + NMN [extracellular space] => H+ [cytosol] + NMN [cytosol]

28. O2 transport  diffusion
   O2 [extracellular space] <=> O2 [cytosol]
   Genes: none (spontaneous)

29. Pantothenate sodium symporter
   Sodium [extracellular space] + (R)-Pantothenate [extracellular space] <=> Sodium [cytosol] + (R)-Pantothenate [cytosol]

30. L proline reversible transport via proton symport
   H+ [extracellular space] + L-Proline [extracellular space] <=> H+ [cytosol] + L-Proline [cytosol]
   Genes: WP_057894471.1

31. SO4t4 2
   2 Sodium [extracellular space] + Sulfate [extracellular space] => 2 Sodium [cytosol] + Sulfate [cytosol]

32. Spermidine transport out via proton antiport
   Spermidine [cytosol] + H+ [extracellular space] => H+ [cytosol] + Spermidine [extracellular space]
   Genes: WP_057894431.1

33. Succinate transport out via proton antiport
   Succinate [cytosol] + H+ [extracellular space] => H+ [cytosol] + Succinate [extracellular space]

34. Thiamine transport in via proton symport
   H+ [extracellular space] + Thiamin [extracellular space] => H+ [cytosol] + Thiamin [cytosol]

35. Urea transport via facilitate diffusion
   Urea [extracellular space] <=> Urea [cytosol]
   Genes: WP_057894164.1 or WP_057894557.1

36. Orntithine reversible transport in via proton symport
   H+ [extracellular space] + Ornithine [extracellular space] => H+ [cytosol] + Ornithine [cytosol]
   Genes: WP_057894471.1

37. Putrescine/ornithine antiporter
   Ornithine [cytosol] + Putrescine [extracellular space] <=> Putrescine [cytosol] + Ornithine [extracellular space]
   Genes: WP_057895176.1

Genes: WP_057894471.1, WP_057893786.1, WP_057894164.1, WP_057894557.1, WP_057894945.1, WP_057894051.1, WP_057894168.1, WP_057894600.1, WP_057894193.1, WP_057894639.1, WP_083479304.1, WP_057894133.1, WP_057893435.1, WP_083479266.1, WP_057894247.1, WP_057895048.1, WP_057895176.1, WP_057894431.1